Glycosphingolipid biosynthesis - ganglio series - Phaethon lepturus (White-tailed tropicbird)
KEGG pathway plet00604
Organism: Phaethon lepturus (White-tailed tropicbird) (Eukaryotes > Animals > Birds > other Neoaves)
Genes are placed on KEGG's reference pathway by orthology. The organism may not use every step.
Class: Metabolism > Glycan biosynthesis and metabolism

Glycosphingolipid biosynthesis, ganglio series, LacCer => GT3 (module M00069, complete in this genome):
Step 1: Lactosylceramide => GM3. CMP-N-acetylneuraminate + Lactosylceramide <=> CMP + GM3 (R05937, EC 2.4.3.9). Catalysed by lactosylceramide alpha-2,3-sialyltransferase (sialyltransferase 9): ST3GAL5 (104624691).
Step 2: GM3 => GD3. Reaction R05940. No gene is listed for this step.
Step 3: GD3 => GT3. CMP-N-acetylneuraminate + GD3 <=> CMP + GT3 (R05947, EC 2.4.3.8). Catalysed by alpha-N-acetyl-neuraminate alpha-2,8-sialyltransferase (sialyltransferase 8E): 104618265.

Further reactions:
Asialo-GM1 => GM1b. CMP-N-acetylneuraminate + Asialo-GM1 <=> CMP + GM1b (R05957, EC 2.4.3.2). Catalysed by beta-galactoside alpha-2,3-sialyltransferase (sialyltransferase 4A): 104628369.
GM1b => GD1c. CMP-N-acetylneuraminate + GM1b <=> CMP + GD1c (R05958). Catalysed by alpha-N-acetyl-neuraminate alpha-2,8-sialyltransferase (sialyltransferase 8E): 104618265.
GM1b => GD1a. CMP-N-acetylneuraminate + GM1b <=> CMP + GD1a (R05959, EC 2.4.3.7). Catalysed by N-acetylgalactosaminide alpha-2,6-sialyltransferase (sialyltransferase 7C): ST6GALNAC3 (104620507); N-acetylgalactosaminide alpha-2,6-sialyltransferase (sialyltransferase 7E): ST6GALNAC5 (104623931).
GM1 => GD1a. CMP-N-acetylneuraminate + GM1 <=> CMP + GD1a (R05942, EC 2.4.3.2). Catalysed by beta-galactoside alpha-2,3-sialyltransferase (sialyltransferase 4A): 104628369.
GD1a => GT1a. CMP-N-acetylneuraminate + GD1a <=> CMP + GT1a (R05943, EC 2.4.3.-). Catalysed by alpha-N-acetyl-neuraminate alpha-2,8-sialyltransferase (sialyltransferase 8E): 104618265.
GM1 => GM2. GM1 + H2O <=> GM2 + D-Galactose (R06010, EC 3.2.1.23). Catalysed by beta-galactosidase: GLB1 (104618364).
GM2 => GM3. GM2 + H2O <=> GM3 + N-Acetyl-D-galactosamine (R06004, EC 3.2.1.52). Catalysed by hexosaminidase: HEXB (104614322), HEXA (104622391).
GD1b => GT1b. CMP-N-acetylneuraminate + GD1b <=> CMP + GT1b (R05949, EC 2.4.3.2). Catalysed by beta-galactoside alpha-2,3-sialyltransferase (sialyltransferase 4A): 104628369.
GT1b => GQ1b. CMP-N-acetylneuraminate + GT1b <=> CMP + GQ1b (R05950, EC 2.4.99.-). Catalysed by alpha-N-acetyl-neuraminate alpha-2,8-sialyltransferase (sialyltransferase 8E): 104618265.

Other genes on the map:
SLC33A1 (104618226): acetyl-coenzyme A transporter 1 [K03372; EC 2.3.1.-]

Modules complete in this genome:
Glycosphingolipid biosynthesis, ganglio series, LacCer => GT3 (M00069)
